Gluconeogenesis in Acinetobacter celticus

Class: Carbohydrate biosynthesis. Proteins placed by automatic annotation (unreviewed entries).

Member: phosphoenolpyruvate carboxykinase (GTP) (EC 4.1.1.32). Genes: pckG (BBP83_10405, A0A1C3CU95)
  oxaloacetate + GTP = phosphoenolpyruvate + GDP + CO2 [RHEA:10388]
Member: pyruvate, water dikinase (EC 2.7.9.2). Genes: BBP83_06110 (A0A1C3CW68)
  pyruvate + ATP + H2O = phosphoenolpyruvate + AMP + phosphate + 2 H(+) [RHEA:11364]
Member: glucose-6-phosphate isomerase (EC 5.3.1.9). Genes: pgi (BBP83_01975, A0A1C3D0N1)
  alpha-D-glucose 6-phosphate = beta-D-fructose 6-phosphate [RHEA:11816]
Member: triose-phosphate isomerase (EC 5.3.1.1). Genes: tpiA (BBP83_12000, A0A1C3CTX0)
  D-glyceraldehyde 3-phosphate = dihydroxyacetone phosphate [RHEA:18585]
